Galactose metabolism - Methanosarcina flavescens
KEGG pathway mfz00052
Organism: Methanosarcina flavescens (Prokaryotes > Archaea > Methanobacteriota > Methanosarcina)
Genes are placed on KEGG's reference pathway by orthology. The organism may not use every step.
Class: Metabolism > Carbohydrate metabolism

[Galactose degradation, Leloir pathway, galactose => alpha-D-glucose-1P (module M00632, partly present)]
(1) D-Galactose => alpha-D-Galactose. Reaction R10619. No gene is listed for this step.
(2) alpha-D-Galactose => alpha-D-Galactose 1-phosphate. Reaction R01092. No gene is listed for this step.
(3) alpha-D-Galactose 1-phosphate + UDP-glucose <=> UDP-alpha-D-galactose + D-Glucose 1-phosphate. UDP-glucose + alpha-D-Galactose 1-phosphate <=> D-Glucose 1-phosphate + UDP-alpha-D-galactose (R00955, EC 2.7.7.12). Catalysed by UDPglucose--hexose-1-phosphate uridylyltransferase: AOB57_003275.
(4) UDP-alpha-D-galactose <=> UDP-glucose. UDP-glucose <=> UDP-alpha-D-galactose (R00291, EC 5.1.3.2). Catalysed by UDP-glucose 4-epimerase: AOB57_007670, AOB57_007535.

[Further reactions]
  D-Glucose 1-phosphate <=> UDP-glucose. UTP + D-Glucose 1-phosphate <=> Diphosphate + UDP-glucose (R00289, EC 2.7.7.9). Catalysed by UTP--glucose-1-phosphate uridylyltransferase: galU (AOB57_007675).
  D-Glucose 1-phosphate <=> alpha-D-Glucose 6-phosphate (R00959, EC 5.4.2.2). Catalysed by phosphomannomutase / phosphoglucomutase: glmM (AOB57_009535).
